# Basal transcription factors - Puma concolor (puma)
KEGG pathway pcoo03022
Organism: Puma concolor (puma) (Eukaryotes > Animals > Mammals > Carnivora)
Projected from a reference pathway through KEGG orthologs, so not all of it need apply to this organism.
Class: Genetic Information Processing > Transcription

Genes
- CDK7 (112860313): cyclin-dependent kinase 7 isoform X1 [K02202; EC 2.7.11.22, 2.7.11.23]
- TBP (112849273): TATA-box-binding protein [K03120]
- TBPL2 (112855776): TATA box-binding protein-like protein 2 [K03120]
- TBPL1 (112862900): TATA box-binding protein-like protein 1 [K03120]
- GTF2I (112859990): transcription initiation factor TFII-I [K03121]
- GTF2A1 (112856034): transcription initiation factor TFIIA large subunit [K03122]
- GTF2A1L (112869067): transcription initiation factor TFIIA large subunit [K03122]
- GTF2A2 (112856298): transcription initiation factor TFIIA small subunit [K03123]
- GTF2B (112869503): transcription initiation factor TFIIB [K03124]
- TAF1 (112870775): transcription initiation factor TFIID subunit 1 [K03125; EC 2.3.1.48, 2.7.11.1]
- TAF12 (112871772): transcription initiation factor TFIID subunit 12 [K03126]
- TAF13 (112871846): transcription initiation factor TFIID subunit 13 [K03127]
- TAF2 (112859427): transcription initiation factor TFIID subunit 2 [K03128]
- TAF4B (112868113): transcription initiation factor TFIID subunit 4 [K03129]
- TAF4 (112869063): transcription initiation factor TFIID subunit 4 [K03129]
- TAF5L (112851569): transcription initiation factor TFIID subunit 5 [K03130]
- TAF5 (112854567): transcription initiation factor TFIID subunit 5 [K03130]
- TAF6 (112859995): transcription initiation factor TFIID subunit 6 [K03131]
- TAF7 (112861490): transcription initiation factor TFIID subunit 7 [K03132]
- TAF7L (112871109): transcription initiation factor TFIID subunit 7 [K03132]
- TAF11 (112862000): transcription initiation factor TFIID subunit 11 [K03135]
- GTF2E1 (112849664): transcription initiation factor TFIIE subunit alpha [K03136]
- GTF2E2 (112869878): transcription initiation factor TFIIE subunit beta [K03137]
- GTF2F1 (112852865): transcription initiation factor TFIIF subunit alpha [K03138]
- GTF2F2 (112861058): transcription initiation factor TFIIF subunit beta [K03139; EC 5.6.2.-]
- GTF2H1 (112865333): general transcription factor IIH subunit 1 [K03141]
- 112860353: general transcription factor IIH subunit 2 [K03142]
- GTF2H3 (112870256): general transcription factor IIH subunit 3 isoform X1 [K03143]
- GTF2H4 (112853425): general transcription factor IIH subunit 4 [K03144]
- CCNH (112861429): cyclin-H [K06634]
- MNAT1 (112856004): CDK-activating kinase assembly factor MAT1 isoform X1 [K10842]
- ERCC3 (112871972): general transcription and DNA repair factor IIH helicase subunit XPB [K10843; EC 5.6.2.4]
- GTF2H5 (112862383): general transcription factor IIH subunit 5 [K10845]
- TAF9 (112861292): transcription initiation factor TFIID subunit 9 [K14535]
- TAF8 (112862362): transcription initiation factor TFIID subunit 8 [K14649]
- TAF3 (112867673): transcription initiation factor TFIID subunit 3 [K14650]
- TAF15 (112855354): TATA-binding protein-associated factor 2N [K14651]
